A KEGG organism pathway
Organism: Caproicibacterium amylolyticum (Prokaryotes > Bacteria > Clostridia > Caproicibacterium)
Genes are placed on KEGG's reference pathway by orthology. The organism may not use every step.

Genes
- H6X83_00455: DNA-3-methyladenine glycosylase 2 family protein [K03660; EC 3.2.2.-, 4.2.99.18]
- nth (H6X83_06130): endonuclease III [K10773; EC 3.2.2.-, 4.2.99.18]
- mutY (H6X83_02825): A/G-specific adenine glycosylase [K03575; EC 3.2.2.31]
- H6X83_09655: uracil-DNA glycosylase [K21929; EC 3.2.2.27]
- xth (H6X83_05845): exodeoxyribonuclease III [K01142; EC 3.1.11.2]
- H6X83_08695: deoxyribonuclease IV [K01151; EC 3.1.21.2]
- polA (H6X83_00685): DNA polymerase I [K02335; EC 2.7.7.7]
- recJ (H6X83_02955): single-stranded-DNA-specific exonuclease RecJ [K07462; EC 3.1.-.-]
- ligA (H6X83_07305): NAD-dependent DNA ligase LigA [K01972; EC 6.5.1.2]

Name of this pathway: Base excision repair - Caproicibacterium amylolyticum
KEGG pathway caml03410
Class: Genetic Information Processing > Replication and repair
